DTTP biosynthesis in Mycobacterium aquaticum

Class: Pyrimidine metabolism. Proteins placed by automatic annotation (unreviewed entries).

Member: thymidylate synthase (EC 2.1.1.45). Genes: thyA (BST13_30200, A0A1X0ACI7)
  dUMP + (6R)-5,10-methylene-5,6,7,8-tetrahydrofolate = 7,8-dihydrofolate + dTMP [RHEA:12104]
Member: thymidylate synthase (FAD) (EC 2.1.1.148). Genes: thyX (BST13_30095, A0A1X0ACV8)
  dUMP + (6R)-5,10-methylene-5,6,7,8-tetrahydrofolate + NADPH + H(+) = dTMP + (6S)-5,6,7,8-tetrahydrofolate + NADP(+) [RHEA:29043]
